Oxidative phosphorylation - Halomonas halophila
KEGG pathway hhao00190
Organism: Halomonas halophila (Prokaryotes > Bacteria > other Gammaproteobacteria > Halomonas)
Projected from a reference pathway through KEGG orthologs, so not all of it need apply to this organism.
Class: Metabolism > Energy metabolism

## Reactions
* Succinate + Quinone => Fumarate + Hydroquinone. Quinone + Succinate <=> Hydroquinone + Fumarate (R02164, EC 1.3.5.1). Catalysed by succinate dehydrogenase flavoprotein subunit: sdhA (QWG60_05975); succinate dehydrogenase iron-sulfur subunit: QWG60_05980; succinate dehydrogenase cytochrome b subunit: sdhC (QWG60_05965); succinate dehydrogenase membrane anchor subunit: sdhD (QWG60_05970).

## Other genes on the map
* QWG60_12560: NAD(P)/FAD-dependent oxidoreductase [K03885; EC 1.6.5.9]
* petA (QWG60_10965): ubiquinol-cytochrome c reductase iron-sulfur subunit [K00411; EC 7.1.1.8]
* QWG60_10960: cytochrome bc complex cytochrome b subunit [K00412]
* QWG60_10955: cytochrome c1 [K00413]
* cyoE (QWG60_05455): heme o synthase [K02257; EC 2.5.1.141]
* cyoD (QWG60_05450): cytochrome o ubiquinol oxidase subunit IV [K02300]
* QWG60_07930: cytochrome c oxidase subunit 3 [K02276; EC 7.1.1.9]
* ctaD (QWG60_07925): cytochrome c oxidase subunit I [K02274; EC 7.1.1.9]
* coxB (QWG60_07920): cytochrome c oxidase subunit II [K02275; EC 7.1.1.9]
* QWG60_07950: COX15/CtaA family protein [K02259; EC 1.17.99.9]
* ccoN (QWG60_13405): cytochrome-c oxidase, cbb3-type subunit I [K00404; EC 7.1.1.9]
* ccoO (QWG60_13410): cytochrome-c oxidase, cbb3-type subunit II [K00405]
* QWG60_13415: CcoQ/FixQ family Cbb3-type cytochrome c oxidase assembly chaperone [K00407]
* ccoP (QWG60_13420): cytochrome-c oxidase, cbb3-type subunit III [K00406]
* QWG60_05445: cytochrome o ubiquinol oxidase subunit III [K02299]
* cyoB (QWG60_05440): cytochrome o ubiquinol oxidase subunit I [K02298; EC 7.1.1.3]
* cyoA (QWG60_05435): ubiquinol oxidase subunit II [K02297; EC 7.1.1.3]
* QWG60_07780: cytochrome ubiquinol oxidase subunit I [K00425; EC 7.1.1.7]
* cydB (QWG60_07785): cytochrome d ubiquinol oxidase subunit II [K00426; EC 7.1.1.7]
* atpA (QWG60_16630): F0F1 ATP synthase subunit alpha [K02111; EC 7.1.2.2, 7.2.2.1]
* atpD (QWG60_16620): F0F1 ATP synthase subunit beta [K02112; EC 7.1.2.2, 7.2.2.1]
* atpG (QWG60_16625): F0F1 ATP synthase subunit gamma [K02115]
* QWG60_16635: F0F1 ATP synthase subunit delta [K02113]
* QWG60_16615: F0F1 ATP synthase subunit epsilon [K02114]
* atpB (QWG60_16650): F0F1 ATP synthase subunit [K02108]
* QWG60_16640: F0F1 ATP synthase subunit
* atpE (QWG60_16645): F0F1 ATP synthase subunit [K02110]

## Modules complete in this genome
* Cytochrome c oxidase, cbb3-type (M00156)
* Succinate dehydrogenase, prokaryotes (M00149)
* Cytochrome bc1 complex respiratory unit (M00151)
* Cytochrome c oxidase, prokaryotes (M00155)
* Cytochrome o ubiquinol oxidase (M00417)
* F-type ATPase, prokaryotes and chloroplasts (M00157)
